One subsystem of AGORA2 Bradyrhizobium elkanii USDA 76, a genome-scale metabolic model of Bradyrhizobium elkanii USDA 76, version 2.01: 18 reactions and 3 genes.

1. Hydrolysis of L-alanyl-L-aspartate, EC 3.4.11.23
   L-alanyl-L-aspartate + H2O <-> L-alanine + L-aspartate  (cytosol)
   Genes: g.32186.CDS.2203 or g.32186.CDS.5230 or g.32186.CDS.2551

2. Hydrolysis of L-alanyl-L-glutamine, EC 3.4.11.23
   L-alanyl-L-glutamine + H2O <-> L-alanine + L-glutamine  (cytosol)
   Genes: g.32186.CDS.2203 or g.32186.CDS.5230 or g.32186.CDS.2551

3. Hydrolysis of L-alanyl-L-glutamate, EC 3.4.11.23
   L-alanyl-L-glutamate + H2O <-> L-alanine + L-glutamate  (cytosol)
   Genes: g.32186.CDS.2203 or g.32186.CDS.5230 or g.32186.CDS.2551

4. Hydrolysis of L-alanylglycine, EC 3.4.11.23
   L-alanylglycine + H2O <-> L-alanine + Glycine  (cytosol)
   Genes: g.32186.CDS.2203 or g.32186.CDS.5230 or g.32186.CDS.2551

5. Hydrolysis of L-alanyl-L-histidine, EC 3.4.11.23
   L-alanyl-L-histidine + H2O <-> L-alanine + L-histidine  (cytosol)
   Genes: g.32186.CDS.2203 or g.32186.CDS.5230 or g.32186.CDS.2551

6. Hydrolysis of L-alanyl-L-leucine, EC 3.4.11.23
   L-alanyl-L-leucine + H2O <-> L-alanine + L-leucine  (cytosol)
   Genes: g.32186.CDS.2203 or g.32186.CDS.5230 or g.32186.CDS.2551

7. Hydrolysis of L-alanyl-L-threonine, EC 3.4.11.23
   L-alanyl-L-threonine + H2O <-> L-alanine + L-threonine  (cytosol)
   Genes: g.32186.CDS.2203 or g.32186.CDS.5230 or g.32186.CDS.2551

8. Hydrolysis of L-methionyl-L-alanine, EC 3.4.11.23
   H2O + L-methionyl-L-alanine <-> L-alanine + L-methionine  (cytosol)
   Genes: g.32186.CDS.2203 or g.32186.CDS.5230 or g.32186.CDS.2551

9. Hydrolysis of Glycyl-L-methionine, EC 3.4.11.23
   Glycyl-L-methionine + H2O <-> Glycine + L-methionine  (cytosol)
   Genes: g.32186.CDS.2203 or g.32186.CDS.5230 or g.32186.CDS.2551

10. Hydrolysis of Glycyl-L-asparagine, EC 3.4.11.23
   Glycyl-L-asparagine + H2O <-> L-asparagine + Glycine  (cytosol)
   Genes: g.32186.CDS.2203 or g.32186.CDS.5230 or g.32186.CDS.2551

11. Hydrolysis of Glycyl-L-aspartate, EC 3.4.11.23
   Glycyl-L-aspartate + H2O <-> L-aspartate + Glycine  (cytosol)
   Genes: g.32186.CDS.2203 or g.32186.CDS.5230 or g.32186.CDS.2551

12. Hydrolysis of Glycyl-L-glutamine, EC 3.4.11.23
   Glycyl-L-glutamine + H2O <-> L-glutamine + Glycine  (cytosol)
   Genes: g.32186.CDS.2203 or g.32186.CDS.5230 or g.32186.CDS.2551

13. Hydrolysis of Glycyl-L-glutamate, EC 3.4.11.23
   Glycyl-L-glutamate + H2O <-> L-glutamate + Glycine  (cytosol)
   Genes: g.32186.CDS.2203 or g.32186.CDS.5230 or g.32186.CDS.2551

14. Hydrolysis of Glycylleucine, EC 3.4.11.2
   Glycylleucine + H2O <-> Glycine + L-leucine  (cytosol)
   Genes: g.32186.CDS.2203 or g.32186.CDS.5230 or g.32186.CDS.2551

15. Hydrolysis of Glycylphenylalanine, EC 3.4.11.2
   Glycylphenylalanine + H2O <-> Glycine + L-phenylalanine  (cytosol)
   Genes: g.32186.CDS.2203 or g.32186.CDS.5230 or g.32186.CDS.2551

16. Hydrolysis of Prolylglycine, EC 3.4.13.18
   Glycylproline + H2O <-> Glycine + L-proline  (cytosol)
   Genes: g.32186.CDS.2203 or g.32186.CDS.5230 or g.32186.CDS.2551

17. Hydrolysis of Glycyl-L-tyrosine, EC 3.4.11.23
   Glycyl-L-tyrosine + H2O <-> Glycine + L-tyrosine  (cytosol)
   Genes: g.32186.CDS.2203 or g.32186.CDS.5230 or g.32186.CDS.2551

18. Gly-Cys aminopeptidase
   Gly-Cys + H2O -> L-cysteine + Glycine  (cytosol)
   Genes: g.32186.CDS.2203 or g.32186.CDS.5230 or g.32186.CDS.2551

Genes: g.32186.CDS.2203, g.32186.CDS.5230, g.32186.CDS.2551

Subsystem: Peptide metabolism